AGORA2 Lactobacillus amylovorus GRL1118: Cell wall biosynthesis
Organism: Lactobacillus amylovorus GRL1118
68 reactions and 23 genes.
Reactions are grouped by the subsystem they have in other AGORA2 strains.

- CMP + 2 H+ + Plasmenylethanolamine ⇌ 1-Alkenyl-2-acylglycerol + CDP-ethanolamine(1-) in the cytoplasm. R07384, encoded by mraY [LAB52_RS04125] or mraY [WP_022087710.1].
- N-Acetyl-beta-D-mannosaminyl-1,4-N-acetyl-D- glucosaminyldiphosphoundecaprenol + 45 CDPglycerol ⇌ 45 CMP + 45 H+ + Prenol-45n teichoic acid in the cytoplasm. CDP-glycerol polyglycerophosphate glycerophosphotransferase, encoded by LAB52_RS02785 and unknown gene.
- 45 D-alanine + 45 ATP + Prenol-45n teichoic acid → 45 AMP + 45 H2O + 45 Diphosphate + Prenol-45n teichoic acid-alanine substituted in the cytoplasm. D-alanine-polyphosphoribitol ligase, encoded by dltD [LAB52_RS09265] and (dltC [WP_003625019.1] or dltC [LAB52_RS09270]) and dltB [LAB52_RS09275] and dltA [LAB52_RS09280].
- Peptidoglycan polymer (n-1 subunits) + Prenol-45n teichoic acid-alanine substituted ⇌ glycerol teichoic acid (n=45), linked, D-ala substituted + Undecaprenyl phosphate in the cytoplasm. Teichoic acid D-alanine substituted export, no gene assigned.
- UDP-N-acetyl-alpha-D-glucosamine(2-) + Undecaprenyl phosphate → UMP + Undecaprenyl diphospho N-acetyl-glucosamine in the cytoplasm. UDP-N-acetylglucosamine:undecaprenylphosphate N-acetylglucosamine -1-phosphate transferase (EC 2.7.8.33), encoded by LAB52_RS03430.
- H2O + 30 UDP-N-acetyl-D-galactosamine(2-) + 30 UDPglucose ⇌ minor teichoic acid (acetylgalactosamine glucose phosphate, n=30) + 30 UDP + 30 UMP in the cytoplasm. Minor teichoic acid synthesis (n=30), no gene assigned.
- UDP-N-acetylmuramoyl-L-alanyl-gamma-D-glutamyl-L-lysyl-D-alanyl-D-alanine + Undecaprenyl phosphate → Undecaprenyl-diphospho-N-acetylmuramoyl-L-alanyl-gamma-D-glutamyl-L-lysyl-D-alanyl-D-alanine + UMP in the cytoplasm. phospho-N-acetylmuramoyl-pentapeptide-transferase (gamma-glutamate) (EC 2.7.8.13), encoded by mraY [LAB52_RS04125] or mraY [WP_022087710.1].
- Undecaprenyl-diphospho-N-acetylmuramoyl-L-alanyl-gamma-D-glutamyl-L-lysyl-D-alanyl-D-alanine + UDP-N-acetyl-alpha-D-glucosamine(2-) → H+ + Undecaprenyl-diphospho-N-acetylmuramoyl-(N-acetylglucosamine)-L-alanyl-gamma-D-glutamyl-L-lysyl-D-alanyl-D-alanine + UDP in the cytoplasm. UDP-N-acetylglucosamine-N-acetylmuramyl-(pentapeptide)pyrophosphoryl-undecaprenol N-acetylglucosamine transferase (EC 2.4.1.227), encoded by murG [LAB52_RS04135] or murG [WP_013437626.1].
- ATP + Ammonium + Undecaprenyl-diphospho-N-acetylmuramoyl-(N-acetylglucosamine)-L-alanyl-gamma-D-glutamyl-L-lysyl-D-alanyl-D-alanine → ADP + H+ + phosphate + Undecaprenyl-diphospho-N-acetylmuramoyl-(N-acetylglucosamine)-L-alanyl-D-isoglutaminyl-L-lysyl-D-alanyl-D-alanine in the cytoplasm. glutamine synthetase (uaaGgla) (EC 6.3.1.2), encoded by glnA [LAB52_RS07440].
- Undecaprenyl phosphate + UDP-N-acetylmuramoyl-L-alanyl-D-glutamyl-meso-2,6-diaminopimeloyl-D-alanyl-D-alanine → Undecaprenyl-diphospho-N-acetylmuramoyl-L-alanyl-D-glutamyl-meso-2,6-diaminopimeloyl-D-alanyl-D-alanine + UMP in the cytoplasm. phospho-N-acetylmuramoyl-pentapeptide-transferase (meso-2,6-diaminopimelate) (EC 2.7.8.13), encoded by mraY [WP_022087710.1] or mraY [LAB52_RS04125].
- UDP-N-acetyl-alpha-D-glucosamine(2-) + Undecaprenyl-diphospho-N-acetylmuramoyl-L-alanyl-D-glutamyl-meso-2,6-diaminopimeloyl-D-alanyl-D-alanine → H+ + Undecaprenyl-diphospho-N-acetylmuramoyl-(N-acetylglucosamine)-L-ala-D-glu-meso-2,6-diaminopimeloyl-D-ala-D-ala + UDP in the cytoplasm. UDP-N-acetylglucosamine-N-acetylmuramyl-(pentapeptide)pyrophosphoryl-undecaprenol N-acetylglucosamine transferase (EC 2.4.1.227), encoded by murG [LAB52_RS04135] or murG [WP_013437626.1].
- ATP + Ammonium + Undecaprenyl-diphospho-N-acetylmuramoyl-(N-acetylglucosamine)-L-ala-D-glu-meso-2,6-diaminopimeloyl-D-ala-D-ala → ADP + H+ + phosphate + Undecaprenyl-diphospho-N-acetylmuramoyl-(N-acetylglucosamine)-L-alanyl-D-glutaminyl-meso-2,6-diaminopimeloyl-D-alanyl-D-alanine in the cytoplasm. glutamine synthetase (uaagmda) (EC 6.3.1.2), encoded by glnA [LAB52_RS07440].
- Peptidoglycan polymer (n-1 subunits) + H+ + Undecaprenyl-diphospho-N-acetylmuramoyl-(N-acetylglucosamine)-L-ala-D-glu-meso-2,6-diaminopimeloyl-D-ala-D-ala → Peptidoglycan polymer (n subunits) + CO2 + Undecaprenyl diphosphate in the cytoplasm. Peptidoglycan subunit synthesis, encoded by LAB52_RS05885 or LAB52_RS07840.
- H2O + Undecaprenyl diphosphate → H+ + phosphate + Undecaprenyl phosphate in the cytoplasm. undecaprenyl-diphosphatase (EC 3.6.1.27), no gene assigned.
- Peptidoglycan polymer (n-1 subunits) + Prenol-45n teichoic acid-glucose substituted ⇌ glycerol teichoic acid (n=45), linked, glucose substituted + Undecaprenyl phosphate in the cytoplasm. Teichoic acid glucose substituted export, no gene assigned.
- Peptidoglycan polymer (n-1 subunits) + Prenol-45n teichoic acid ⇌ glycerol teichoic acid (n=45), linked, unsubstituted + Undecaprenyl phosphate in the cytoplasm. Teichoic acid unsubstituted export, no gene assigned.
- Prenol-45n teichoic acid + 45 UDPglucose ⇌ 45 H+ + Prenol-45n teichoic acid-glucose substituted + 45 UDP in the cytoplasm. Polyglycerol-phosphate alpha-glucosyltransferase, encoded by LAB52_RS02765.
- Ethanolamine → Acetaldehyde + Ammonium in the cytoplasm. Ethanolamine ammonia-lyase (EC 4.3.1.7), encoded by purB [WP_013642371.1] or purB [WP_013438735.1] or purB [LAB52_RS09130].
- Acetyl-CoA + D-Glucosamine 1-phosphate → N-Acetyl-D-glucosamine 1-phosphate + CoA + H+ in the cytoplasm. glucosamine-1-phosphate N-acetyltransferase (EC 2.3.1.157), encoded by 695562.4.224_5_4.peg.
- ATP + Ammonium + Undecaprenyl-diphospho-N-acetylmuramoyl-(N-acetylglucosamine)-L-alanyl-D-glutamyl-L-lysyl-D-alanyl-D-alanine → ADP + H+ + phosphate + Undecaprenyl-diphospho-N-acetylmuramoyl-(N-acetylglucosamine)-L-alanyl-D-glutaminyl-L-lysyl-D-alanyl-D-alanine in the cytoplasm. glutamine synthetase (uaaAgld) (EC 6.3.1.2), encoded by glnA [LAB52_RS07440].
- Glycerol 3-phosphate + fa6coa,Iso-C16:0 CoA Isohexadecanoyl-CoA ⇌ 1-hexadecanoyl-sn-glycerol 3-phosphate + CoA in the cytoplasm. Hexadecanoyl(palmitoyl)-glycerol-3-phosphate O-acyltransferase, encoded by plsY [LAB52_RS05665] and plsX [LAB52_RS06640].
- D-Glucosamine 1-phosphate ⇌ D-Glucosamine 6-phosphate in the cytoplasm. phosphoglucosamine mutase (EC 5.4.2.10), encoded by 695562.4.700_3.peg.
- Glycerol 3-phosphate + Stearoyl-CoA (n-C18:0CoA) → 1-octadecanoyl-sn-glycerol 3-phosphate + CoA in the cytoplasm. Stearoyl-glycerol-3-phosphate O-acyltransferase, encoded by plsX [LAB52_RS06640] and plsY [LAB52_RS05665].
- Glycerol 3-phosphate + Tetradecanoyl-CoA (n-C14:0CoA) ⇌ 1-tetradecanoyl-sn-glycerol 3-phosphate + CoA in the cytoplasm. Tetradecanoyl-CoA(myristoyl)-glycerol-3-phosphate O-acyltransferase, encoded by plsY [LAB52_RS05665] and plsX [LAB52_RS06640].
- dTDP-4-dehydro-6-deoxy-alpha-D-glucose(2-) → dTDP-4-dehydro-6-deoxy-L-mannose(2-) in the cytoplasm. DTDP-4-Dehydrorhamnose 3, 5-Epimerase (EC 5.1.3.13), encoded by rfbC [LAB52_RS08385] or rfbC [WP_014566143.1].
- 24 CDPglycerol + Diglucosyl-1,2 dimyristoylglycerol ⇌ 24 CMP + 24 H+ + Myristoyllipoteichoic acid (n=24), linked, unsubstituted in the cytoplasm. myristoyl-lipoteichoic acid synthesis (n=24), linked, unsubstituted (EC 2.7.8.12), encoded by LAB52_RS02785.
- Myristoyllipoteichoic acid (n=24), linked, unsubstituted + 24 UDPglucose ⇌ 24 H+ + Myristoyllipoteichoic acid (n=24), linked, glucose substituted + 24 UDP in the cytoplasm. Myristoyl-lipoteichoic acid synthesis n=24 linked glucose substituted, encoded by LAB52_RS02765.
- 24 D-alanine + 24 ATP + Myristoyllipoteichoic acid (n=24), linked, unsubstituted → 24 AMP + 24 H2O + Myristoyllipoteichoic acid (n=24), linked, D-alanine substituted + 24 Diphosphate in the cytoplasm. Myristoyl-lipoteichoic acid synthesis n=24 unlinked D-alanine substituted, encoded by dltD [LAB52_RS09265].
- Myristoyllipoteichoic acid (n=24), linked, unsubstituted + 24 UDP-N-acetyl-alpha-D-glucosamine(2-) ⇌ 24 H+ + Myristoyllipoteichoic acid (n=24), linked, N-acetyl-D-glucosamine + 24 UDP in the cytoplasm. myristoyl-lipoteichoic acid synthesis (n=24), linked, N-acetylglucosamine substituted (EC 2.7.8.-), encoded by LAB52_RS03430.
- 24 CDPglycerol + Diglucosyl-1,2 dipalmitoylglycerol ⇌ 24 CMP + 24 H+ + Palmitoyllipoteichoic acid (n=24), linked, unsubstituted in the cytoplasm. palmitoyl-lipoteichoic acid synthesis (n=24), linked, unsubstituted (EC 2.7.8.12), encoded by LAB52_RS02785.
- Palmitoyllipoteichoic acid (n=24), linked, unsubstituted + 24 UDPglucose ⇌ 24 H+ + Palmitoyllipoteichoic acid (n=24), linked, glucose substituted + 24 UDP in the cytoplasm. Palmitoyl-lipoteichoic acid synthesis n=24 linked glucose substituted, encoded by LAB52_RS02765.
- 24 D-alanine + 24 ATP + Palmitoyllipoteichoic acid (n=24), linked, unsubstituted → 24 AMP + 24 H2O + Palmitoyllipoteichoic acid (n=24), linked, D-alanine substituted + 24 Diphosphate in the cytoplasm. Palmitoyl-lipoteichoic acid synthesis n=24 unlinked D-alanine substituted, encoded by dltD [LAB52_RS09265].
- Palmitoyllipoteichoic acid (n=24), linked, unsubstituted + 24 UDP-N-acetyl-alpha-D-glucosamine(2-) ⇌ 24 H+ + Palmitoyllipoteichoic acid (n=24), linked, N-acetyl-D-glucosamine + 24 UDP in the cytoplasm. palmitoyl-lipoteichoic acid synthesis (n=24), linked, N-acetylglucosamine substituted (EC 2.7.8.-), encoded by LAB52_RS03430.
- 24 CDPglycerol + Diglucosyl-1,2 distearoylglycerol ⇌ 24 CMP + 24 H+ + Stearoyllipoteichoic acid (n=24), linked, unsubstituted in the cytoplasm. stearoyl-lipoteichoic acid synthesis (n=24), linked, unsubstituted (EC 2.7.8.12), encoded by LAB52_RS02785.
- Stearoyllipoteichoic acid (n=24), linked, unsubstituted + 24 UDPglucose ⇌ 24 H+ + Stearoyllipoteichoic acid (n=24), linked, glucose substituted + 24 UDP in the cytoplasm. Stearoyl-lipoteichoic acsd synthesis n=24 linked glucose substituted, encoded by LAB52_RS02765.
- 24 D-alanine + 24 ATP + Stearoyllipoteichoic acid (n=24), linked, unsubstituted → 24 AMP + 24 H2O + 24 Diphosphate + Stearoyllipoteichoic acid (n=24), linked, D-alanine substituted in the cytoplasm. Stearoyl-lipoteichoic acid synthesis n=24 unlinked D-alanine substituted, encoded by dltD [LAB52_RS09265].
- Stearoyllipoteichoic acid (n=24), linked, unsubstituted + 24 UDP-N-acetyl-alpha-D-glucosamine(2-) ⇌ 24 H+ + Stearoyllipoteichoic acid (n=24), linked, N-acetyl-D-glucosamine + 24 UDP in the cytoplasm. stearoyl-lipoteichoic acid synthesis (n=24), linked, N-acetylglucosamine substituted (EC 2.7.8.-), encoded by LAB52_RS03430.
- 24 CDPglycerol + Diglucosyl-1,2 dianteisopentadecanoylglycerol ⇌ Anteisopentadecanoyllipoteichoic acid (n=24), linked, unsubstituted + 24 CMP + 24 H+ in the cytoplasm. anteisopentadecanoyl-lipoteichoic acid synthesis (n=24), linked, unsubstituted (EC 2.7.8.12), encoded by LAB52_RS02785.
- Anteisopentadecanoyllipoteichoic acid (n=24), linked, unsubstituted + 24 UDPglucose ⇌ Anteisopentadecanoyllipoteichoic acid (n=24), linked, glucose substituted + 24 H+ + 24 UDP in the cytoplasm. Anteisopentadecanoyl-lipoteichoic acid synthesis n=24 linked glucose substituted, encoded by LAB52_RS02765.
- Anteisopentadecanoyllipoteichoic acid (n=24), linked, unsubstituted + 24 D-alanine + 24 ATP → Anteisopentadecanoyllipoteichoic acid (n=24), linked, D-alanine substituted + 24 AMP + 24 H2O + 24 Diphosphate in the cytoplasm. Anteisopentadecanoyl-lipoteichoic acid synthesis n=24 unlinked D-alanine substituted, encoded by dltD [LAB52_RS09265].
- Anteisopentadecanoyllipoteichoic acid (n=24), linked, unsubstituted + 24 UDP-N-acetyl-alpha-D-glucosamine(2-) ⇌ Anteisopentadecanoyllipoteichoic acid (n=24), linked, N-acetyl-D-glucosamine + 24 H+ + 24 UDP in the cytoplasm. anteisopentadecanoyl-lipoteichoic acid synthesis (n=24), linked, N-acetylglucosamine substituted (EC 2.7.8.-), encoded by LAB52_RS03430.
- 24 CDPglycerol + Diglucosyl-1,2 dianteisoheptadecanoylglycerol ⇌ Anteisoheptadecanoyllipoteichoic acid (n=24), linked, unsubstituted + 24 CMP + 24 H+ in the cytoplasm. anteisoheptadecanoyl-lipoteichoic acid synthesis (n=24), linked, unsubstituted (EC 2.7.8.12), encoded by LAB52_RS02785.
- Anteisoheptadecanoyllipoteichoic acid (n=24), linked, unsubstituted + 24 UDPglucose ⇌ Anteisoheptadecanoyllipoteichoic acid (n=24), linked, glucose substituted + 24 H+ + 24 UDP in the cytoplasm. Anteisoheptadecanoyl-lipoteichoic acid synthesis n=24 linked glucose substituted, encoded by LAB52_RS02765.
- Anteisoheptadecanoyllipoteichoic acid (n=24), linked, unsubstituted + 24 D-alanine + 24 ATP → Anteisoheptadecanoyllipoteichoic acid (n=24), linked, D-alanine substituted + 24 AMP + 24 H2O + 24 Diphosphate in the cytoplasm. Anteisoheptadecanoyl-lipoteichoic acid synthesis n=24 unlinked D-alanine substituted, encoded by dltD [LAB52_RS09265].
- Anteisoheptadecanoyllipoteichoic acid (n=24), linked, unsubstituted + 24 UDP-N-acetyl-alpha-D-glucosamine(2-) ⇌ Anteisoheptadecanoyllipoteichoic acid (n=24), linked, N-acetyl-D-glucosamine + 24 H+ + 24 UDP in the cytoplasm. anteisoheptadecanoyl-lipoteichoic acid synthesis (n=24), linked, N-acetylglucosamine substituted (EC 2.7.8.-), encoded by LAB52_RS03430.
- 24 CDPglycerol + Diglucosyl-1,2 diisotetradecanoylglycerol ⇌ 24 CMP + 24 H+ + Isotetradecanoyllipoteichoic acid (n=24), linked, unsubstituted in the cytoplasm. isotetradecanoyl-lipoteichoic acid synthesis (n=24), linked, unsubstituted (EC 2.7.8.12), encoded by LAB52_RS02785.
- Isotetradecanoyllipoteichoic acid (n=24), linked, unsubstituted + 24 UDPglucose ⇌ 24 H+ + Isotetradecanoyllipoteichoic acid (n=24), linked, glucose substituted + 24 UDP in the cytoplasm. Isotetradecanoyl-lipoteichoic acid synthesis n=24 linked glucose substituted, encoded by LAB52_RS02765.
- 24 D-alanine + 24 ATP + Isotetradecanoyllipoteichoic acid (n=24), linked, unsubstituted → 24 AMP + 24 H2O + Isotetradecanoyllipoteichoic acid (n=24), linked, D-alanine substituted + 24 Diphosphate in the cytoplasm. Isotetradecanoyl-lipoteichoic acid synthesis n=24 unlinked D-alanine substituted, encoded by dltD [LAB52_RS09265].
- Isotetradecanoyllipoteichoic acid (n=24), linked, unsubstituted + 24 UDP-N-acetyl-alpha-D-glucosamine(2-) ⇌ 24 H+ + Isotetradecanoyllipoteichoic acid (n=24), linked, N-acetyl-D-glucosamine + 24 UDP in the cytoplasm. isotetradecanoyl-lipoteichoic acid synthesis (n=24), linked, N-acetylglucosamine substituted (EC 2.7.8.-), encoded by LAB52_RS03430.
- 24 CDPglycerol + Diglucosyl-1,2 diisopentadecanoylglycerol ⇌ 24 CMP + 24 H+ + Isopentadecanoyllipoteichoic acid (n=24), linked, unsubstituted in the cytoplasm. isopentadecanoyl-lipoteichoic acid synthesis (n=24), linked, unsubstituted (EC 2.7.8.12), encoded by LAB52_RS02785.
- Isopentadecanoyllipoteichoic acid (n=24), linked, unsubstituted + 24 UDPglucose ⇌ 24 H+ + Isopentadecanoyllipoteichoic acid (n=24), linked, glucose substituted + 24 UDP in the cytoplasm. Isopentadecanoyl-lipoteichoic acid synthesis n=24 linked glucose substituted, encoded by LAB52_RS02765.
- 24 D-alanine + 24 ATP + Isopentadecanoyllipoteichoic acid (n=24), linked, unsubstituted → 24 AMP + 24 H2O + Isopentadecanoyllipoteichoic acid (n=24), linked, D-alanine substituted + 24 Diphosphate in the cytoplasm. Isopentadecanoyl-lipoteichoic acid synthesis n=24 unlinked D-alanine substituted, encoded by dltD [LAB52_RS09265].
- Isopentadecanoyllipoteichoic acid (n=24), linked, unsubstituted + 24 UDP-N-acetyl-alpha-D-glucosamine(2-) ⇌ 24 H+ + Isopentadecanoyllipoteichoic acid (n=24), linked, N-acetyl-D-glucosamine + 24 UDP in the cytoplasm. isopentadecanoyl-lipoteichoic acid synthesis (n=24), linked, N-acetylglucosamine substituted (EC 2.7.8.-), encoded by LAB52_RS03430.
- 24 CDPglycerol + Diglucosyl-1,2 diisohexadecanoylglycerol ⇌ 24 CMP + 24 H+ + Isohexadecanoyllipoteichoic acid (n=24), linked, unsubstituted in the cytoplasm. isohexadecanoyl-lipoteichoic acid synthesis (n=24), linked, unsubstituted (EC 2.7.8.12), encoded by LAB52_RS02785.
- Isohexadecanoyllipoteichoic acid (n=24), linked, unsubstituted + 24 UDPglucose ⇌ 24 H+ + Isohexadecanoyllipoteichoic acid (n=24), linked, glucose substituted + 24 UDP in the cytoplasm. Isohexadecanoyl-lipoteichoic acid synthesis n=24 linked glucose substituted, encoded by LAB52_RS02765.
- 24 D-alanine + 24 ATP + Isohexadecanoyllipoteichoic acid (n=24), linked, unsubstituted → 24 AMP + 24 H2O + Isohexadecanoyllipoteichoic acid (n=24), linked, D-alanine substituted + 24 Diphosphate in the cytoplasm. Isohexadecanoyl-lipoteichoic acid synthesis n=24 unlinked D-alanine substituted, encoded by dltD [LAB52_RS09265].
- Isohexadecanoyllipoteichoic acid (n=24), linked, unsubstituted + 24 UDP-N-acetyl-alpha-D-glucosamine(2-) ⇌ 24 H+ + Isohexadecanoyllipoteichoic acid (n=24), linked, N-acetyl-D-glucosamine + 24 UDP in the cytoplasm. isohexadecanoyl-lipoteichoic acid synthesis (n=24), linked, N-acetylglucosamine substituted (EC 2.7.8.-), encoded by LAB52_RS03430.
- 24 CDPglycerol + Diglucosyl-1,2 diisoheptadecanoylglycerol ⇌ 24 CMP + 24 H+ + Isoheptadecanoyllipoteichoic acid (n=24), linked, unsubstituted in the cytoplasm. isoheptadecanoyl-lipoteichoic acid synthesis (n=24), linked, unsubstituted (EC 2.7.8.12), encoded by LAB52_RS02785.
- Isoheptadecanoyllipoteichoic acid (n=24), linked, unsubstituted + 24 UDPglucose ⇌ 24 H+ + Isoheptadecanoyllipoteichoic acid (n=24), linked, glucose substituted + 24 UDP in the cytoplasm. Isoheptadecanoyl-lipoteichoic acid synthesis n=24 linked glucose substituted, encoded by LAB52_RS02765.
- 24 D-alanine + 24 ATP + Isoheptadecanoyllipoteichoic acid (n=24), linked, unsubstituted → 24 AMP + 24 H2O + Isoheptadecanoyllipoteichoic acid (n=24), linked, D-alanine substituted + 24 Diphosphate in the cytoplasm. Isoheptadecanoyl-lipoteichoic acid synthesis n=24 unlinked D-alanine substituted, encoded by dltD [LAB52_RS09265].
- Isoheptadecanoyllipoteichoic acid (n=24), linked, unsubstituted + 24 UDP-N-acetyl-alpha-D-glucosamine(2-) ⇌ 24 H+ + Isoheptadecanoyllipoteichoic acid (n=24), linked, N-acetyl-D-glucosamine + 24 UDP in the cytoplasm. isoheptadecanoyl-lipoteichoic acid synthesis (n=24), linked, N-acetylglucosamine substituted (EC 2.7.8.-), encoded by LAB52_RS03430.
- H+ + NADPH + UDP-N-acetyl-3-O-(1-carboxyvinyl)-D-glucosamine → NADP+ + UDP-N-acetylmuramate in the cytoplasm. UDP-N-acetylenolpyruvoylglucosamine reductase (EC 1.1.1.158), encoded by murB [WP_014565685.1] or murB [LAB52_RS03640].
- L-alanine + ATP + UDP-N-acetylmuramate → ADP + H+ + phosphate + UDP-N-acetylmuramoyl-L-alanine in the cytoplasm. UDP-N-acetylmuramoyl-L-alanine synthetase (EC 6.3.2.8), encoded by murC [LAB52_RS07765].
- ATP + D-Glutamate + UDP-N-acetylmuramoyl-L-alanine → ADP + H+ + phosphate + UDP-N-acetylmuramoyl-L-alanyl-D-glutamate in the cytoplasm. UDP-N-acetylmuramoyl-L-alanyl-D-glutamate synthetase (EC 6.3.2.9), encoded by murD [LAB52_RS04130] or murD [WP_013437625.1].
- ATP + L-lysine + UDP-N-acetylmuramoyl-L-alanyl-D-glutamate ⇌ ADP + H+ + phosphate + UDP-N-acetylmuramoyl-L-alanyl-alpha-D-glutamyl-L-lysine in the cytoplasm. UDP-N-acetylmuramoyl-L-alanyl-D-glutamate:L-lysine ligase, encoded by LAB52_RS07470 or LAB52_RS07470 [WP_014566060.1].
- meso-2,6-Diaminoheptanedioate + ATP + UDP-N-acetylmuramoyl-L-alanyl-D-glutamate → ADP + H+ + phosphate + UDP-N-acetylmuramoyl-L-alanyl-D-gamma-glutamyl-meso-2,6-diaminopimelate in the cytoplasm. UDP-N-acetylmuramoyl-L-alanyl-D-glutamyl-meso-2,6-diaminopimelate synthetase (EC 6.3.2.13), no gene assigned.
- D-Alanyl-D-alanine + ATP + UDP-N-acetylmuramoyl-L-alanyl-D-gamma-glutamyl-meso-2,6-diaminopimelate → ADP + H+ + phosphate + UDP-N-acetylmuramoyl-L-alanyl-D-glutamyl-meso-2,6-diaminopimeloyl-D-alanyl-D-alanine in the cytoplasm. UDP-N-acetylmuramoyl-L-alanyl-D-glutamyl-meso-2,6-diaminopimeloyl-D-alanyl-D-alanine synthetase (EC 6.3.2.15), no gene assigned.
- Farnesyl diphosphate + 8 Isopentenyl diphosphate → 8 Diphosphate + Undecaprenyl diphosphate in the cytoplasm. Undecaprenyl diphosphate synthase (EC 2.5.1.31), encoded by LAB52_RS06395.

Genes: LAB52_RS03430, dltD, dltC, dltB, dltA, LAB52_RS07470, mraY, LAB52_RS02785, purB, 695562.4.224_5_4.peg, glnA, plsY, plsX, LAB52_RS05885, LAB52_RS07840, 695562.4.700_3.peg, LAB52_RS02765, rfbC, murG, murD, murC, murB, LAB52_RS06395